Phosphatidylcholine biosynthesis in Pseudo-nitzschia multistriata

Class: Phospholipid metabolism. Proteins placed by automatic annotation (unreviewed entries).

Other members. Genes: PSNMU_V1.4_AUG-EV-PASAV3_0081810 (A0A448ZGQ3)
